DTDP-L-rhamnose biosynthesis in Acetobacter okinawensis

Class: Carbohydrate biosynthesis. Proteins placed by automatic annotation (unreviewed entries).

Member: dTDP-4-dehydrorhamnose 3,5-epimerase (EC 5.1.3.13). Genes: HK26_02995 (A0A252BTB1)
  dTDP-4-dehydro-6-deoxy-alpha-D-glucose = dTDP-4-dehydro-beta-L-rhamnose [RHEA:16969]
